Tricarboxylic acid cycle in Devosia equisanguinis

Class: Carbohydrate metabolism. Proteins placed by automatic annotation (unreviewed entries).

Sub-pathway: isocitrate from oxaloacetate
Step 1 of 2: citrate synthase (unknown stereospecificity) (EC 2.3.3.16); citrate (Si)-synthase (EC 2.3.3.1). Genes: gltA (DEVEQU_03956, A0A3S4EPC5)
  oxaloacetate + acetyl-CoA + H2O = citrate + CoA + H(+) [RHEA:16845]
Step 2 of 2: aconitate hydratase (EC 4.2.1.3); 2-methylisocitrate dehydratase (EC 4.2.1.99). Genes: acnA (DEVEQU_00549, A0A3S4C9V2)
  citrate = D-threo-isocitrate [RHEA:10336]
  (2S,3R)-3-hydroxybutane-1,2,3-tricarboxylate = 2-methyl-cis-aconitate + H2O [RHEA:17941]

Sub-pathway: succinate from succinyl-CoA (ligase route)
Step 1 of 1: succinate--CoA ligase (ADP-forming) (EC 6.2.1.5); succinate--CoA ligase (GDP-forming) (EC 6.2.1.4). Genes: sucD (DEVEQU_02648, A0A447IDD2)
  succinate + ATP + CoA = succinyl-CoA + ADP + phosphate [RHEA:17661]
  GTP + succinate + CoA = succinyl-CoA + GDP + phosphate [RHEA:22120]
Step 1 of 1: succinate--CoA ligase (ADP-forming) (EC 6.2.1.5); succinate--CoA ligase (GDP-forming) (EC 6.2.1.4); malate--CoA ligase (EC 6.2.1.9). Genes: sucC (DEVEQU_02649, A0A3S4GIM1)
  succinate + ATP + CoA = succinyl-CoA + ADP + phosphate [RHEA:17661]
  GTP + succinate + CoA = succinyl-CoA + GDP + phosphate [RHEA:22120]
  (S)-malate + ATP + CoA = (S)-malyl-CoA + ADP + phosphate [RHEA:26193]

Sub-pathway: fumarate from succinate (eukaryal route)
Step 1 of 1: succinate dehydrogenase (EC 1.3.5.1). Genes: sdhA (DEVEQU_00555, A0A3S4DNF9), sdhB (DEVEQU_00557, A0A447I7I9)
  a quinone + succinate = fumarate + a quinol [RHEA:40523]

Sub-pathway: (S)-malate from fumarate
Step 1 of 1: fumarate hydratase (EC 4.2.1.2). Genes: fumC (DEVEQU_02040, A0A3S4CC99)
  (S)-malate = fumarate + H2O [RHEA:12460]

Not placed at a step:
Other members. Genes: citA (DEVEQU_01245, A0A3S4CR85), DEVEQU_00554 (A0A3S4GFL9)
